N(7)-methylguanine-tRNA biosynthesis in Loktanella atrilutea

Class: tRNA modification. Proteins placed by automatic annotation (unreviewed entries).

Member: tRNA (guanine(46)-N(7))-methyltransferase (EC 2.1.1.33). Genes: trmB (SAMN05444339_106112, A0A1M5BQ11)
  guanosine(46) in tRNA + S-adenosyl-L-methionine = N(7)-methylguanosine(46) in tRNA + S-adenosyl-L-homocysteine [RHEA:42708]
